Target: Cntln
Organism: Rattus norvegicus (translated from human by orthology)
Identifier: A0A8I5ZRW7

Regulation collected from pathway and interaction resources:
- Binding partners, no direction known: C18h18orf54 [HINT, HuRI; PMID 33961781]